L-tyrosine biosynthesis in Alteribacter lacisalsi

Class: Amino-acid biosynthesis. Proteins placed by automatic annotation (unreviewed entries).

Sub-pathway: (4-hydroxyphenyl)pyruvate from prephenate (NAD(+) route)
Step 1 of 1: prephenate dehydrogenase (EC 1.3.1.12). Genes: CR205_07425 (A0A2W0H995)
  prephenate + NAD(+) = 3-(4-hydroxyphenyl)pyruvate + CO2 + NADH [RHEA:13869]
